A KEGG organism pathway
Organism: Saccharobesus litoralis (Prokaryotes > Bacteria > other Gammaproteobacteria > Saccharobesus)
Derived from the reference map by orthology, which does not show that the pathway is active here.

## Reaction sequence 1 (genes listed for only part of it)
1) UDP-N-acetyl-alpha-D-glucosamine => UDP-N-acetyl-2-amino-2-deoxy-D-glucuronate. UDP-N-acetyl-alpha-D-glucosamine + 2 NAD+ + H2O <=> UDP-N-acetyl-2-amino-2-deoxy-D-glucuronate + 2 NADH + 2 H+ (R00421, EC 1.1.1.136). Catalysed by UDP-N-acetyl-D-glucosamine dehydrogenase: C2869_15625.
2) UDP-N-acetyl-2-amino-2-deoxy-D-glucuronate => UDP-2-acetamido-2-deoxy-alpha-D-ribo-hex-3-uluronate. UDP-N-acetyl-2-amino-2-deoxy-D-glucuronate + NAD+ <=> UDP-2-acetamido-2-deoxy-alpha-D-ribo-hex-3-uluronate + NADH + H+ (R10140, EC 1.1.1.335). Catalysed by UDP-N-acetyl-2-amino-2-deoxyglucuronate dehydrogenase: C2869_15620; UDP-N-acetyl-2-amino-2-deoxyglucuronate dehydrogenase: C2869_02600.
3) UDP-2-acetamido-2-deoxy-alpha-D-ribo-hex-3-uluronate => UDP-2-acetamido-3-amino-2,3-dideoxy-alpha-D-glucuronate. Reaction R10141. No gene is listed for this step.
4) UDP-2-acetamido-3-amino-2,3-dideoxy-alpha-D-glucuronate => UDP-2,3-diacetamido-2,3-dideoxy-alpha-D-glucuronate. Acetyl-CoA + UDP-2-acetamido-3-amino-2,3-dideoxy-alpha-D-glucuronate <=> CoA + UDP-2,3-diacetamido-2,3-dideoxy-alpha-D-glucuronate (R10100, EC 2.3.1.201). Catalysed by UDP-2-acetamido-3-amino-2,3-dideoxy-glucuronate N-acetyltransferase: C2869_15615.
5) UDP-2,3-diacetamido-2,3-dideoxy-alpha-D-glucuronate <=> UDP-2,3-diacetamido-2,3-dideoxy-alpha-D-mannuronate (R09600, EC 5.1.3.23). Catalysed by UDP-GlcNAc3NAcA epimerase: C2869_15630.

## Reaction sequence 2 (genes listed for only part of it)
1) UDP-N-acetyl-alpha-D-glucosamine => UDP-2-acetamido-2,6-dideoxy-beta-L-arabino-hexos-4-ulose. UDP-N-acetyl-alpha-D-glucosamine <=> UDP-2-acetamido-2,6-dideoxy-beta-L-arabino-hexos-4-ulose + H2O (R09697, EC 4.2.1.115). Catalysed by UDP-N-acetylglucosamine 4,6-dehydratase: pseB (C2869_15785).
2) UDP-2-acetamido-2,6-dideoxy-beta-L-arabino-hexos-4-ulose => UDP-4-amino-4,6-dideoxy-N-acetyl-beta-L-altrosamine. Reaction R09825. No gene is listed for this step.
3) UDP-4-amino-4,6-dideoxy-N-acetyl-beta-L-altrosamine => UDP-2,4-bis(acetamido)-2,4,6-trideoxy-beta-L-altropyranose. Reaction R09842. No gene is listed for this step.
4) UDP-2,4-bis(acetamido)-2,4,6-trideoxy-beta-L-altropyranose => 2,4-Bis(acetamido)-2,4,6-trideoxy-beta-L-altropyranose. UDP-2,4-bis(acetamido)-2,4,6-trideoxy-beta-L-altropyranose + H2O <=> 2,4-Bis(acetamido)-2,4,6-trideoxy-beta-L-altropyranose + UDP (R09834, EC 3.6.1.57). Catalysed by UDP-2,4-diacetamido-2,4,6-trideoxy-beta-L-altropyranose hydrolase: pseG (C2869_15760).
5) 2,4-Bis(acetamido)-2,4,6-trideoxy-beta-L-altropyranose => Pseudaminic acid. Reaction R09841. No gene is listed for this step.
6) Pseudaminic acid => CMP-pseudaminic acid. Pseudaminic acid + CTP <=> CMP-pseudaminic acid + Diphosphate (R09843, EC 2.7.7.81). Catalysed by pseudaminic acid cytidylyltransferase: pseF (C2869_15775).

## Further reactions
  UDP-glucose => UDP-glucuronate. UDP-glucose + H2O + 2 NAD+ <=> UDP-glucuronate + 2 NADH + 2 H+ (R00286, EC 1.1.1.22). Catalysed by UDPglucose 6-dehydrogenase: C2869_10135, C2869_14620.
  dTDP-glucose => dTDP-4-oxo-6-deoxy-D-glucose. dTDP-glucose <=> dTDP-4-oxo-6-deoxy-D-glucose + H2O (R06513, EC 4.2.1.46). Catalysed by dTDP-glucose 4,6-dehydratase: rfbB (C2869_17865).
  dTDP-4-dehydro-beta-L-rhamnose => dTDP-L-rhamnose. dTDP-L-rhamnose + NADP+ <=> dTDP-4-dehydro-beta-L-rhamnose + NADPH + H+ (R02777, EC 1.1.1.133). Catalysed by dTDP-4-dehydrorhamnose reductase: C2869_15955.
  D-Mannose 1-phosphate <=> GDP-mannose. GTP + D-Mannose 1-phosphate <=> Diphosphate + GDP-mannose (R00885, EC 2.7.7.13). Catalysed by mannose-1-phosphate guanylyltransferase: C2869_10145.
  D-Glucose 1-phosphate <=> UDP-glucose. UTP + D-Glucose 1-phosphate <=> Diphosphate + UDP-glucose (R00289, EC 2.7.7.9). Catalysed by UTP--glucose-1-phosphate uridylyltransferase: galU (C2869_10155).
  N-Acetyl-alpha-D-glucosamine 1-phosphate => UDP-N-acetyl-alpha-D-glucosamine. UTP + N-Acetyl-alpha-D-glucosamine 1-phosphate <=> Diphosphate + UDP-N-acetyl-alpha-D-glucosamine (R00416, EC 2.7.7.23). Catalysed by bifunctional UDP-N-acetylglucosamine pyrophosphorylase / glucosamine-1-phosphate N-acetyltransferase: glmU (C2869_08270).

## Other genes on the map
  galE (C2869_17860): UDP-glucose 4-epimerase GalE [K01784; EC 5.1.3.2]
  C2869_15635: NAD-dependent dehydratase [K01784; EC 5.1.3.2]
  glf (C2869_15730): UDP-galactopyranose mutase [K01854; EC 5.4.99.9]
  C2869_10555: protein CapI [K08679; EC 5.1.3.6]
  C2869_10140: phosphomannomutase [K01840; EC 5.4.2.8]
  C2869_05815: phosphomannomutase [K01840; EC 5.4.2.8]

This pathway is O-Antigen nucleotide sugar biosynthesis - Saccharobesus litoralis.
KEGG pathway cate00541
Class: Metabolism > Glycan biosynthesis and metabolism

## Modules complete in this genome
  CMP-KDO biosynthesis, ribulose-5P => CMP-KDO (M00063)
  UDP-ManNAc3NAcA biosynthesis, UDP-GlcNAc => UDP-ManNAc3NAcA (M01035)
